One subsystem of Gut microbiome atlas model msp_0309, a genome-scale metabolic model of unclassified Blautia (metagenomic species pangenome msp_0309): 4 reactions.
The model file names no subsystems; reactions are grouped by the subsystem or pathway that their identifiers have in BiGG, VMH, KEGG or MetaCyc, so a group may be only a fragment of its pathway.

reaction | equation | compartment | EC | gene rule | PMID
ATP:pyridoxal 5'-phosphotransferase | ATP + Pyridoxal -> ADP + Pyridoxal phosphate | cytosol | 2.7.1.35 | - | -
Pyridoxine:NADP+ 4-oxidoreductase | NADPH + H+ + Pyridoxal -> NADP + Pyridoxol | cytosol | 1.1.1.65 | - | -
O-Phospho-4-hydroxy-L-threonine:2-oxoglutarate aminotransferase | 2-Oxoglutarate + 4-(Phosphonooxy)-threonine <-> L-Glutamate + 2-Oxo-3-hydroxy-4-phosphobutanoate | cytosol | 2.6.1.52 | - | -
O-Phospho-4-hydroxy-L-threonine phospho-lyase (adding water) | H2O + 4-(Phosphonooxy)-threonine -> Phosphate + H+ + 4-Hydroxy-L-threonine | cytosol | 4.2.3.1 | - | -

Subsystem: Vitamin B6 metabolism